A KEGG organism pathway
Organism: Shewanella denitrificans (Prokaryotes > Bacteria > other Gammaproteobacteria > Shewanella)
Projected from a reference pathway through KEGG orthologs, so not all of it need apply to this organism.

[Reactions]
- 2,5-Dichloro-carboxymethylenebut-2-en-4-olide => 2,5-Dichloro-4-oxohex-2-enedioate. 2,5-Dichloro-carboxymethylenebut-2-en-4-olide + H2O <=> 2,5-Dichloro-4-oxohex-2-enedioate (R06835, EC 3.1.1.45). Catalysed by carboxymethylenebutenolidase: Sden_3046.
- cis-2-Chloro-4-carboxymethylenebut-2-en-1,4-olide => 2-Chloromaleylacetate. cis-2-Chloro-4-carboxymethylenebut-2-en-1,4-olide + H2O <=> 2-Chloromaleylacetate (R05511, EC 3.1.1.45). Catalysed by carboxymethylenebutenolidase: Sden_3046.
- trans-4-Carboxymethylenebut-2-en-4-olide => 2-Maleylacetate. trans-4-Carboxymethylenebut-2-en-4-olide + H2O <=> 2-Maleylacetate (R06838, EC 3.1.1.45). Catalysed by carboxymethylenebutenolidase: Sden_3046.
- cis-4-Carboxymethylenebut-2-en-4-olide => 2-Maleylacetate. cis-4-Carboxymethylenebut-2-en-4-olide + H2O <=> 2-Maleylacetate (R03893, EC 3.1.1.45). Catalysed by carboxymethylenebutenolidase: Sden_3046.
- Protoanemonin => cis-Acetylacrylate. Protoanemonin + H2O <=> cis-Acetylacrylate (R05510, EC 3.1.1.45). Catalysed by carboxymethylenebutenolidase: Sden_3046.
- 2,3,5-Trichlorodienelactone => 2,3,5-Trichloromaleylacetate. 2,3,5-Trichlorodienelactone + H2O <=> 2,3,5-Trichloromaleylacetate (R09136, EC 3.1.1.45). Catalysed by carboxymethylenebutenolidase: Sden_3046.

Name of this pathway: Chlorocyclohexane and chlorobenzene degradation - Shewanella denitrificans
KEGG pathway sdn00361
Class: Metabolism > Xenobiotics biodegradation and metabolism
